One subsystem of AGORA2 Campylobacter fetus subsp venerealis NCTC 10354, a genome-scale metabolic model of Campylobacter fetus subsp venerealis NCTC 10354, version 2.01: 14 reactions and 15 genes.

1. ATP phosphoribosyltransferase, EC 2.4.2.17
   ATP + 5-Phospho-alpha-D-ribose 1-diphosphate → Diphosphate + 1-(5-Phosphoribosyl)-ATP  (cytosol)
   Genes: 983328.4.447_3.peg

2. phosphoribosyl-ATP pyrophosphatase, EC 3.6.1.31
   H2O + 1-(5-Phosphoribosyl)-ATP → H+ + Diphosphate + 1-(5-Phosphoribosyl)-AMP  (cytosol)
   Genes: 983328.4.377_5_4.peg or 983328.4.378_5_4.peg

3. phosphoribosyl-AMP cyclohydrolase, EC 3.5.4.19
   H2O + 1-(5-Phosphoribosyl)-AMP → 1-(5-Phosphoribosyl)-5-[(5-phosphoribosylamino)methylideneamino]imidazole-4-carboxamide  (cytosol)
   Genes: 983328.4.377_5_4.peg or 983328.4.378_5_4.peg

4. 1-(5-phosphoribosyl)-5-[(5-phosphoribosylamino)methylideneamino)imidazole-4-carboxamide isomerase, EC 5.3.1.16
   1-(5-Phosphoribosyl)-5-[(5-phosphoribosylamino)methylideneamino]imidazole-4-carboxamide ⇌ 5-[(5-phospho-1-deoxyribulos-1-ylamino)methylideneamino]-1-(5-phosphoribosyl)imidazole-4-carboxamide  (cytosol)
   Genes: 983328.4.1531_6.peg

5. Imidazole-glycerol-3-phosphate synthase, EC 2.4.2.-
   L-glutamine + 5-[(5-phospho-1-deoxyribulos-1-ylamino)methylideneamino]-1-(5-phosphoribosyl)imidazole-4-carboxamide → 5-Amino-1-(5-Phospho-D-ribosyl)imidazole-4-carboxamide + D-erythro-1-(Imidazol-4-yl)glycerol 3-phosphate + L-glutamate + H+  (cytosol)
   Genes: 983328.4.1532_7.peg

6. imidazoleglycerol-phosphate dehydratase, EC 4.2.1.19
   D-erythro-1-(Imidazol-4-yl)glycerol 3-phosphate → H2O + 3-(Imidazol-4-yl)-2-oxopropyl phosphate  (cytosol)
   Genes: 983328.4.1344_8.peg

7. Histidinol-phosphate aminotransferase (EC 2.6.1.9)
   2-Oxoglutarate + L-Histidinol phosphate ⇌ L-glutamate + 3-(Imidazol-4-yl)-2-oxopropyl phosphate  (cytosol)
   Genes: 983328.4.340_9.peg

8. formimidoylglutamase, EC 3.5.3.8
   N-Formimidoyl-L-glutamate + H2O + H+ → Formamide + L-glutamate  (cytosol)
   Genes: CFV354_RS03230

9. histidinol-phosphatase, EC 3.1.3.15
   H2O + L-Histidinol phosphate → L-Histidinol + phosphate  (cytosol)
   Genes: 983328.4.1194_11.peg

10. histidinol dehydrogenase, EC 1.1.1.23
   H2O + L-Histidinol + 2 NAD+ → 3 H+ + L-histidine + 2 NADH  (cytosol)
   Genes: 983328.4.641_15.peg

11. L-histidinol:NAD+ oxidoreductase
   L-Histidinol + NAD+ ⇌ H+ + L-Histidinal + NADH  (cytosol)
   Genes: (hisD [WP_002848860.1] or CFV354_RS03030) or (CFV354_RS03030 or hisD [WP_002848860.1])

12. L-histidinal:NAD+ oxidoreductase
   H2O + L-Histidinal + NAD+ → 2 H+ + L-histidine + NADH  (cytosol)
   Genes: (hisD [WP_002848860.1] or CFV354_RS03030) or (CFV354_RS03030 or hisD [WP_002848860.1])

13. Imidazole Acetaldeyde Dehydrogenase, EC 1.2.1.3
   H2O + imidazole-4-acetaldehyde + NAD+ → 2 H+ + imidazol-4-ylacetate + NADH  (cytosol)
   Genes: aldA [WP_002848049.1]

14. iad[c] amidohydrolase, EC 3.5.1.4
   H2O + Indole-3-acetamide → indole-3-acetate + Ammonium  (cytosol)
   Genes: CFV354_RS00460 or CFV354_RS03100

Genes: 983328.4.447_3.peg, CFV354_RS03230, 983328.4.641_15.peg, hisD, CFV354_RS03030, 983328.4.1194_11.peg, 983328.4.340_9.peg, 983328.4.1532_7.peg, 983328.4.1344_8.peg, aldA, CFV354_RS00460, CFV354_RS03100, 983328.4.377_5_4.peg, 983328.4.378_5_4.peg, 983328.4.1531_6.peg

Subsystem: Histidine metabolism